Organism: Pedobacter petrophilus. Proteins placed by automatic annotation (unreviewed entries).

Member: apolipoprotein N-acyltransferase (EC 2.3.1.269). Genes: lnt (GJU39_03120, A0A7K0FU11)
  N-terminal S-1,2-diacyl-sn-glyceryl-L-cysteinyl-[lipoprotein] + a glycerophospholipid = N-acyl-S-1,2-diacyl-sn-glyceryl-L-cysteinyl-[lipoprotein] + a 2-acyl-sn-glycero-3-phospholipid + H(+) [RHEA:48228]

Pathway: lipoprotein biosynthesis (N-acyl transfer) (protein modification) in Pedobacter petrophilus.
